Organism: Mesorhizobium alhagi CCNWXJ12-2. Proteins placed by automatic annotation (unreviewed entries).

Sub-pathway: L-seryl-tRNA(Sec) from L-serine and tRNA(Sec)
Step 1 of 1: serine--tRNA ligase (EC 6.1.1.11). Genes: serS (MAXJ12_22847, H0HWK8)
  tRNA(Sec) + L-serine + ATP = L-seryl-tRNA(Sec) + AMP + diphosphate + H(+) [RHEA:42580]
  tRNA(Ser) + L-serine + ATP = L-seryl-tRNA(Ser) + AMP + diphosphate + H(+) [RHEA:12292]

Pathway: selenocysteinyl-tRNA(Sec) biosynthesis (aminoacyl-trna biosynthesis) in Mesorhizobium alhagi CCNWXJ12-2.
